Pathway: O-Antigen nucleotide sugar biosynthesis - Augochlora pura
KEGG pathway apur00541
Organism: Augochlora pura (Eukaryotes > Animals > Insects > Hymenoptera)
Derived from the reference map by orthology, which does not show that the pathway is active here.
Only part of this genome's gene assignments is listed here.
Class: Metabolism > Glycan biosynthesis and metabolism

GDP-L-Fuc biosynthesis, GDP-Man => GDP-L-Fuc (module M01016, complete in this genome)
1) GDP-mannose => GDP-4-dehydro-6-deoxy-D-mannose. GDP-mannose <=> GDP-4-dehydro-6-deoxy-D-mannose + H2O (R00888, EC 4.2.1.47). Catalysed by GDPmannose 4,6-dehydratase: Gmd (144472262).
2) GDP-4-dehydro-6-deoxy-D-mannose => GDP-L-fucose. GDP-L-fucose + NADP+ <=> GDP-4-dehydro-6-deoxy-D-mannose + NADPH + H+ (R05692, EC 1.1.1.271). Catalysed by GDP-L-fucose synthase: Gmer (144476818).

Further reactions
  UDP-glucose => UDP-glucuronate. UDP-glucose + H2O + 2 NAD+ <=> UDP-glucuronate + 2 NADH + 2 H+ (R00286, EC 1.1.1.22). Catalysed by UDPglucose 6-dehydrogenase: Sgl (144478358).
  Ferricytochrome b5 => Ferrocytochrome b5. NADH + 2 Ferricytochrome b5 <=> NAD+ + 2 Ferrocytochrome b5 + H+ (R00100, EC 1.6.2.2). Catalysed by cytochrome-b5 reductase: 144475028.

Modules complete in this genome
  GDP-L-Fuc biosynthesis, GDP-Man => GDP-L-Fuc (M01016)
